One subsystem of ecHumanGEM_batch (ecModels, model), a genome-scale metabolic model of Homo sapiens: 211 reactions and 207 genes.

1. (No1)
   omega-N-(ADP-D-ribosyl)-L-arginine + H2O + 6.0255e-06 prot_P54922 => L-arginine + ADP-ribose  (cytosol)
   Genes: ADPRH

2. (arm)
   L-arginine + H2O => pmet_HMR_7622  (cytosol)
   Genes: PADI2 or PADI3 or PADI1 or PADI4 or PADI6

3. (No1)
   pmet_HMR_7622 + 1.8227e-05 prot_Q9Y2J8 => L-citrulline + NH4+  (cytosol)
   Genes: PADI2

4. HMR_9735
   L-citrulline + H2O => [protein] + citrulline  (cytosol)

5. HMR_7282
   [protein] + asparagine => L-asparagine + H2O  (cytosol)

6. HMR_7616
   [protein] + tyrosine => L-tyrosine + H2O  (cytosol)

7. (arm)
   L-tyrosine + ATP => pmet_HMR_7617  (cytosol)
   Genes: (ERBB2 and EGFR) or (MAP2K2 and MAP2K1) or (PTK2B and EPHA1 and LCK) or (FLT4 and KDR) or FGR or MATK or DYRK4 or BTK or FYN or CLK1 or INSRR or MUSK or MAP2K3 or EPHA3 or ROS1 or STYK1 or TNK2 or LTK or ERBB3 or MAP2K4 or TIE1 or FGFR2 or FGFR3 or TESK2 or EPHA8 or TXK or MAP2K7 or FGFR1 or EPHA6 or TYRO3 or JAK2 or ABL1 or PTK6 or HCK or BMX or FLT1 or CSK or DYRK1B or TYK2 or JAK3 or MET or EPHB6 or TESK1 or MAP2K6 or FRK or PTK7 or TTK or CLK4 or ITK or PDGFRB or ZAP70 or EPHA4 or TEK or FLT3 or SRMS or DYRK2 or EPHB2 or PDGFRA or EPHA7 or TEC or BLK or MAP2K5 or IGF1R or NTRK3 or LMTK3 or EPHA2 or ABL2 or DYRK3 or EPHA5 or NTRK2 or FER or MERTK or EPHB1 or KIT or DYRK1A or FGFR4 or JAK1 or DDR2 or RYK or MST1R or LMTK2 or SYK or RET or AXL or SPRYD3 or PBK or ROR2 or PTK2 or ALK or INSR or PEAK1 or TNK1 or YES1 or CLK2 or ERBB4 or CLK3 or FES or CSF1R or EPHB3 or EPHA10 or ROR1 or EPHB4 or SRC or NTRK1 or DDR1 or INSL3 or LYN or PRAG1

8. (No1)
   pmet_HMR_7617 + 5.0505e-06 prot_P00533 + 5.0505e-06 prot_P04626 => tyrosine-phosphate + ADP + H+  (cytosol)
   Genes: ERBB2 and EGFR

9. (arm)
   tyrosine-phosphate + H2O => pmet_HMR_7618  (cytosol)
   Genes: PTPRN or PTPRU or EYA2 or PTPN3 or PTPN21 or PTPN18 or PTPN23 or CDC14A or DUSP13B or PTPRH or PTPRC or CDC14B or DUSP12 or SSH1 or PTPN4 or MTMR3 or CDKN3 or CDC25B or EYA1 or PTPRS or PTPRZ1 or DUSP3 or PTPMT1 or PTPN5 or DUSP16 or PTPN6 or PTP4A1 or EYA4 or EPM2A or DUSP22 or DNAJC6 or DUSP1 or DUSP4 or PTPRB or PTPN12 or STYXL1 or DUSP9 or PTPRE or PTPRA or DUSP26 or PTPN22 or DUSP5 or DUSP6 or SSH2 or PTPRF or DUSP10 or ACP1 or PTPN7 or DUSP11 or PTPRG or PTPRJ or DUSP15 or PTPRO or PTPN14 or PTPRK or PTPRR or PTPRD or PTPRN2 or DUSP2 or PTPDC1 or EYA3 or CDC25C or DUSP23 or DUSP19 or PTPN13 or CDC25A or DUSP7 or DUSP18 or PTPN9 or FRMPD2 or SSH3 or PTPRM or PTPN2 or PTPN11 or PTP4A2 or PTP4A3 or DUSP8 or DUSP28 or DUSP29 or DUSP21 or PTPRT or PTPN1 or STYXL2 or CHMP4A or TPTE or DUSP14

10. (No1)
   pmet_HMR_7618 + 2.8607e-07 prot_Q16849 => L-tyrosine + Pi  (cytosol)
   Genes: PTPRN

11. (arm)
   L-tyrosine + PAPS => pmet_HMR_7619  (cytosol)
   Genes: TPST2 or TPST1

12. (No1)
   pmet_HMR_7619 + 0.0042735 prot_O60704 => tyrosine-O-sulfate + H+ + PAP  (cytosol)
   Genes: TPST2

13. (reversible) (arm)
   tyrosine-O-sulfate + H+ + PAP => pmet_HMR_7619_REV  (cytosol)
   Genes: TPST2 or TPST1

14. (reversible) (No1)
   0.0042735 prot_O60704 + pmet_HMR_7619_REV => L-tyrosine + PAPS  (cytosol)
   Genes: TPST2

15. (reversible) (No2)
   0.0042735 prot_O60507 + pmet_HMR_7619_REV => L-tyrosine + PAPS  (cytosol)
   Genes: TPST1

16. (No2)
   pmet_HMR_7619 + 0.0042735 prot_O60507 => tyrosine-O-sulfate + H+ + PAP  (cytosol)
   Genes: TPST1

17. (No2)
   pmet_HMR_7618 + 1.0767e-06 prot_Q92729 => L-tyrosine + Pi  (cytosol)
   Genes: PTPRU

18. (No3)
   pmet_HMR_7618 + 1.0767e-06 prot_O00167 => L-tyrosine + Pi  (cytosol)
   Genes: EYA2

19. (No4)
   pmet_HMR_7618 + 1.0767e-06 prot_P26045 => L-tyrosine + Pi  (cytosol)
   Genes: PTPN3

20. (No5)
   pmet_HMR_7618 + 1.0767e-06 prot_Q16825 => L-tyrosine + Pi  (cytosol)
   Genes: PTPN21

21. (No6)
   pmet_HMR_7618 + 1.0767e-06 prot_Q99952 => L-tyrosine + Pi  (cytosol)
   Genes: PTPN18

22. (No7)
   pmet_HMR_7618 + 1.0767e-06 prot_Q9H3S7 => L-tyrosine + Pi  (cytosol)
   Genes: PTPN23

23. (No8)
   pmet_HMR_7618 + 1.0767e-06 prot_Q9UNH5 => L-tyrosine + Pi  (cytosol)
   Genes: CDC14A

24. (No9)
   pmet_HMR_7618 + 1.0767e-06 prot_Q6B8I1 => L-tyrosine + Pi  (cytosol)
   Genes: DUSP13B

25. (No10)
   pmet_HMR_7618 + 1.0767e-06 prot_Q9HD43 => L-tyrosine + Pi  (cytosol)
   Genes: PTPRH

26. (No11)
   pmet_HMR_7618 + 1.0767e-06 prot_P08575 => L-tyrosine + Pi  (cytosol)
   Genes: PTPRC

27. (No12)
   pmet_HMR_7618 + 1.0767e-06 prot_O60729 => L-tyrosine + Pi  (cytosol)
   Genes: CDC14B

28. (No13)
   pmet_HMR_7618 + 1.0767e-06 prot_Q9UNI6 => L-tyrosine + Pi  (cytosol)
   Genes: DUSP12

29. (No14)
   pmet_HMR_7618 + 1.0767e-06 prot_Q8WYL5 => L-tyrosine + Pi  (cytosol)
   Genes: SSH1

30. (No15)
   pmet_HMR_7618 + 1.0767e-06 prot_P29074 => L-tyrosine + Pi  (cytosol)
   Genes: PTPN4

31. (No16)
   pmet_HMR_7618 + 2.8607e-07 prot_Q13615 => L-tyrosine + Pi  (cytosol)
   Genes: MTMR3

32. (No17)
   pmet_HMR_7618 + 1.0767e-06 prot_Q16667 => L-tyrosine + Pi  (cytosol)
   Genes: CDKN3

33. (No18)
   pmet_HMR_7618 + 1.0767e-06 prot_P30305 => L-tyrosine + Pi  (cytosol)
   Genes: CDC25B

34. (No19)
   pmet_HMR_7618 + 1.0767e-06 prot_Q99502 => L-tyrosine + Pi  (cytosol)
   Genes: EYA1

35. (No20)
   pmet_HMR_7618 + 1.0767e-06 prot_Q13332 => L-tyrosine + Pi  (cytosol)
   Genes: PTPRS

36. (No21)
   pmet_HMR_7618 + 1.0767e-06 prot_P23471 => L-tyrosine + Pi  (cytosol)
   Genes: PTPRZ1

37. (No22)
   pmet_HMR_7618 + 1.0767e-06 prot_P51452 => L-tyrosine + Pi  (cytosol)
   Genes: DUSP3

38. (No23)
   pmet_HMR_7618 + 2.8607e-07 prot_Q8WUK0 => L-tyrosine + Pi  (cytosol)
   Genes: PTPMT1

39. (No24)
   pmet_HMR_7618 + 1.0767e-06 prot_P54829 => L-tyrosine + Pi  (cytosol)
   Genes: PTPN5

40. (No25)
   pmet_HMR_7618 + 1.0767e-06 prot_Q9BY84 => L-tyrosine + Pi  (cytosol)
   Genes: DUSP16

41. (No26)
   pmet_HMR_7618 + 1.0767e-06 prot_P29350 => L-tyrosine + Pi  (cytosol)
   Genes: PTPN6

42. (No27)
   pmet_HMR_7618 + 1.0767e-06 prot_Q93096 => L-tyrosine + Pi  (cytosol)
   Genes: PTP4A1

43. (No28)
   pmet_HMR_7618 + 1.0767e-06 prot_O95677 => L-tyrosine + Pi  (cytosol)
   Genes: EYA4

44. (No29)
   pmet_HMR_7618 + 2.8607e-07 prot_O95278 => L-tyrosine + Pi  (cytosol)
   Genes: EPM2A

45. (No30)
   pmet_HMR_7618 + 1.0767e-06 prot_Q9NRW4 => L-tyrosine + Pi  (cytosol)
   Genes: DUSP22

46. (No31)
   pmet_HMR_7618 + 1.0767e-06 prot_O75061 => L-tyrosine + Pi  (cytosol)
   Genes: DNAJC6

47. (No32)
   pmet_HMR_7618 + 1.0767e-06 prot_P28562 => L-tyrosine + Pi  (cytosol)
   Genes: DUSP1

48. (No33)
   pmet_HMR_7618 + 1.0767e-06 prot_Q13115 => L-tyrosine + Pi  (cytosol)
   Genes: DUSP4

49. (No34)
   pmet_HMR_7618 + 1.0767e-06 prot_P23467 => L-tyrosine + Pi  (cytosol)
   Genes: PTPRB

50. (No35)
   pmet_HMR_7618 + 1.0767e-06 prot_Q05209 => L-tyrosine + Pi  (cytosol)
   Genes: PTPN12

51. (No36)
   pmet_HMR_7618 + 2.8607e-07 prot_Q9Y6J8 => L-tyrosine + Pi  (cytosol)
   Genes: STYXL1

52. (No37)
   pmet_HMR_7618 + 1.0767e-06 prot_Q99956 => L-tyrosine + Pi  (cytosol)
   Genes: DUSP9

53. (No38)
   pmet_HMR_7618 + 1.0767e-06 prot_P23469 => L-tyrosine + Pi  (cytosol)
   Genes: PTPRE

54. (No39)
   pmet_HMR_7618 + 1.0767e-06 prot_P18433 => L-tyrosine + Pi  (cytosol)
   Genes: PTPRA

55. (No40)
   pmet_HMR_7618 + 1.0767e-06 prot_Q9BV47 => L-tyrosine + Pi  (cytosol)
   Genes: DUSP26

56. (No41)
   pmet_HMR_7618 + 1.0767e-06 prot_Q9Y2R2 => L-tyrosine + Pi  (cytosol)
   Genes: PTPN22

57. (No42)
   pmet_HMR_7618 + 1.0767e-06 prot_Q16690 => L-tyrosine + Pi  (cytosol)
   Genes: DUSP5

58. (No43)
   pmet_HMR_7618 + 1.0767e-06 prot_Q16828 => L-tyrosine + Pi  (cytosol)
   Genes: DUSP6

59. (No44)
   pmet_HMR_7618 + 1.0767e-06 prot_Q76I76 => L-tyrosine + Pi  (cytosol)
   Genes: SSH2

60. (No45)
   pmet_HMR_7618 + 1.0767e-06 prot_P10586 => L-tyrosine + Pi  (cytosol)
   Genes: PTPRF

61. (No46)
   pmet_HMR_7618 + 1.0767e-06 prot_Q9Y6W6 => L-tyrosine + Pi  (cytosol)
   Genes: DUSP10

62. (No47)
   pmet_HMR_7618 + 1.0767e-06 prot_P24666 => L-tyrosine + Pi  (cytosol)
   Genes: ACP1

63. (No48)
   pmet_HMR_7618 + 1.0767e-06 prot_P35236 => L-tyrosine + Pi  (cytosol)
   Genes: PTPN7

64. (No49)
   pmet_HMR_7618 + 2.8607e-07 prot_O75319 => L-tyrosine + Pi  (cytosol)
   Genes: DUSP11

65. (No50)
   pmet_HMR_7618 + 1.0767e-06 prot_P23470 => L-tyrosine + Pi  (cytosol)
   Genes: PTPRG

66. (No2)
   pmet_HMR_7617 + 0.003268 prot_P36507 + 0.003268 prot_Q02750 => tyrosine-phosphate + ADP + H+  (cytosol)
   Genes: MAP2K2 and MAP2K1

67. (No3)
   pmet_HMR_7617 + 5.0505e-06 prot_P06239 + 5.0505e-06 prot_P21709 + 5.0505e-06 prot_Q14289 => tyrosine-phosphate + ADP + H+  (cytosol)
   Genes: PTK2B and EPHA1 and LCK

68. (No4)
   pmet_HMR_7617 + 5.0505e-06 prot_P35916 + 5.0505e-06 prot_P35968 => tyrosine-phosphate + ADP + H+  (cytosol)
   Genes: FLT4 and KDR

69. (No5)
   pmet_HMR_7617 + 5.0505e-06 prot_P09769 => tyrosine-phosphate + ADP + H+  (cytosol)
   Genes: FGR

70. (No6)
   pmet_HMR_7617 + 5.0505e-06 prot_P42679 => tyrosine-phosphate + ADP + H+  (cytosol)
   Genes: MATK

71. (No7)
   pmet_HMR_7617 + 0.003268 prot_Q9NR20 => tyrosine-phosphate + ADP + H+  (cytosol)
   Genes: DYRK4

72. (No8)
   pmet_HMR_7617 + 5.0505e-06 prot_Q06187 => tyrosine-phosphate + ADP + H+  (cytosol)
   Genes: BTK

73. (No9)
   pmet_HMR_7617 + 5.0505e-06 prot_P06241 => tyrosine-phosphate + ADP + H+  (cytosol)
   Genes: FYN

74. (No10)
   pmet_HMR_7617 + 0.003268 prot_P49759 => tyrosine-phosphate + ADP + H+  (cytosol)
   Genes: CLK1

75. (No11)
   pmet_HMR_7617 + 5.0505e-06 prot_P14616 => tyrosine-phosphate + ADP + H+  (cytosol)
   Genes: INSRR

76. (No12)
   pmet_HMR_7617 + 5.0505e-06 prot_O15146 => tyrosine-phosphate + ADP + H+  (cytosol)
   Genes: MUSK

77. (No13)
   pmet_HMR_7617 + 0.003268 prot_P46734 => tyrosine-phosphate + ADP + H+  (cytosol)
   Genes: MAP2K3

78. (No14)
   pmet_HMR_7617 + 5.0505e-06 prot_P29320 => tyrosine-phosphate + ADP + H+  (cytosol)
   Genes: EPHA3

79. (No15)
   pmet_HMR_7617 + 5.0505e-06 prot_P08922 => tyrosine-phosphate + ADP + H+  (cytosol)
   Genes: ROS1

80. (No16)
   pmet_HMR_7617 + 5.0505e-06 prot_Q6J9G0 => tyrosine-phosphate + ADP + H+  (cytosol)
   Genes: STYK1

81. (No17)
   pmet_HMR_7617 + 5.0505e-06 prot_Q07912 => tyrosine-phosphate + ADP + H+  (cytosol)
   Genes: TNK2

82. (No18)
   pmet_HMR_7617 + 5.0505e-06 prot_P29376 => tyrosine-phosphate + ADP + H+  (cytosol)
   Genes: LTK

83. (No19)
   pmet_HMR_7617 + 5.0505e-06 prot_P21860 => tyrosine-phosphate + ADP + H+  (cytosol)
   Genes: ERBB3

84. (No20)
   pmet_HMR_7617 + 0.003268 prot_P45985 => tyrosine-phosphate + ADP + H+  (cytosol)
   Genes: MAP2K4

85. (No21)
   pmet_HMR_7617 + 5.0505e-06 prot_P35590 => tyrosine-phosphate + ADP + H+  (cytosol)
   Genes: TIE1

86. (No22)
   pmet_HMR_7617 + 5.0505e-06 prot_P21802 => tyrosine-phosphate + ADP + H+  (cytosol)
   Genes: FGFR2

87. (No23)
   pmet_HMR_7617 + 5.0505e-06 prot_P22607 => tyrosine-phosphate + ADP + H+  (cytosol)
   Genes: FGFR3

88. (No24)
   pmet_HMR_7617 + 0.003268 prot_Q96S53 => tyrosine-phosphate + ADP + H+  (cytosol)
   Genes: TESK2

89. (No25)
   pmet_HMR_7617 + 5.0505e-06 prot_P29322 => tyrosine-phosphate + ADP + H+  (cytosol)
   Genes: EPHA8

90. (No26)
   pmet_HMR_7617 + 5.0505e-06 prot_P42681 => tyrosine-phosphate + ADP + H+  (cytosol)
   Genes: TXK

91. (No27)
   pmet_HMR_7617 + 0.003268 prot_O14733 => tyrosine-phosphate + ADP + H+  (cytosol)
   Genes: MAP2K7

92. (No28)
   pmet_HMR_7617 + 5.0505e-06 prot_P11362 => tyrosine-phosphate + ADP + H+  (cytosol)
   Genes: FGFR1

93. (No29)
   pmet_HMR_7617 + 5.0505e-06 prot_Q9UF33 => tyrosine-phosphate + ADP + H+  (cytosol)
   Genes: EPHA6

94. (No30)
   pmet_HMR_7617 + 5.0505e-06 prot_Q06418 => tyrosine-phosphate + ADP + H+  (cytosol)
   Genes: TYRO3

95. (No31)
   pmet_HMR_7617 + 5.0505e-06 prot_O60674 => tyrosine-phosphate + ADP + H+  (cytosol)
   Genes: JAK2

96. (No32)
   pmet_HMR_7617 + 5.0505e-06 prot_P00519 => tyrosine-phosphate + ADP + H+  (cytosol)
   Genes: ABL1

97. (No33)
   pmet_HMR_7617 + 5.0505e-06 prot_Q13882 => tyrosine-phosphate + ADP + H+  (cytosol)
   Genes: PTK6

98. (No34)
   pmet_HMR_7617 + 5.0505e-06 prot_P08631 => tyrosine-phosphate + ADP + H+  (cytosol)
   Genes: HCK

99. (No35)
   pmet_HMR_7617 + 5.0505e-06 prot_P51813 => tyrosine-phosphate + ADP + H+  (cytosol)
   Genes: BMX

100. (No36)
   pmet_HMR_7617 + 5.0505e-06 prot_P17948 => tyrosine-phosphate + ADP + H+  (cytosol)
   Genes: FLT1

101. (No37)
   pmet_HMR_7617 + 5.0505e-06 prot_P41240 => tyrosine-phosphate + ADP + H+  (cytosol)
   Genes: CSK

102. (No38)
   pmet_HMR_7617 + 0.003268 prot_Q9Y463 => tyrosine-phosphate + ADP + H+  (cytosol)
   Genes: DYRK1B

103. (No39)
   pmet_HMR_7617 + 5.0505e-06 prot_P29597 => tyrosine-phosphate + ADP + H+  (cytosol)
   Genes: TYK2

104. (No40)
   pmet_HMR_7617 + 5.0505e-06 prot_P52333 => tyrosine-phosphate + ADP + H+  (cytosol)
   Genes: JAK3

105. (No41)
   pmet_HMR_7617 + 5.0505e-06 prot_P08581 => tyrosine-phosphate + ADP + H+  (cytosol)
   Genes: MET

106. (No42)
   pmet_HMR_7617 + 0.003268 prot_Q15569 => tyrosine-phosphate + ADP + H+  (cytosol)
   Genes: TESK1

107. (No43)
   pmet_HMR_7617 + 0.003268 prot_P52564 => tyrosine-phosphate + ADP + H+  (cytosol)
   Genes: MAP2K6

108. (No44)
   pmet_HMR_7617 + 5.0505e-06 prot_P42685 => tyrosine-phosphate + ADP + H+  (cytosol)
   Genes: FRK

109. (No45)
   pmet_HMR_7617 + 5.0505e-06 prot_Q13308 => tyrosine-phosphate + ADP + H+  (cytosol)
   Genes: PTK7

110. (No46)
   pmet_HMR_7617 + 0.003268 prot_P33981 => tyrosine-phosphate + ADP + H+  (cytosol)
   Genes: TTK

111. (No47)
   pmet_HMR_7617 + 0.003268 prot_Q9HAZ1 => tyrosine-phosphate + ADP + H+  (cytosol)
   Genes: CLK4

112. (No48)
   pmet_HMR_7617 + 5.0505e-06 prot_Q08881 => tyrosine-phosphate + ADP + H+  (cytosol)
   Genes: ITK

113. (No49)
   pmet_HMR_7617 + 5.0505e-06 prot_P09619 => tyrosine-phosphate + ADP + H+  (cytosol)
   Genes: PDGFRB

114. (No50)
   pmet_HMR_7617 + 5.0505e-06 prot_P43403 => tyrosine-phosphate + ADP + H+  (cytosol)
   Genes: ZAP70

115. HMR_7621
   [protein] + arginine => L-arginine + H2O  (cytosol)

116. (No2)
   pmet_HMR_7622 + 1.8227e-05 prot_Q9ULW8 => L-citrulline + NH4+  (cytosol)
   Genes: PADI3

117. (No3)
   pmet_HMR_7622 + 1.8227e-05 prot_Q9ULC6 => L-citrulline + NH4+  (cytosol)
   Genes: PADI1

118. (No4)
   pmet_HMR_7622 + 1.8227e-05 prot_Q9UM07 => L-citrulline + NH4+  (cytosol)
   Genes: PADI4

119. (No1)
   H2O + N(omega)-(ADP-D-ribosyl)-L-arginine + 6.0255e-06 prot_P54922 => ADP-ribose + arginine  (cytosol)
   Genes: ADPRH

120. (No51)
   pmet_HMR_7617 + 5.0505e-06 prot_P54764 => tyrosine-phosphate + ADP + H+  (cytosol)
   Genes: EPHA4

121. (No52)
   pmet_HMR_7617 + 5.0505e-06 prot_Q02763 => tyrosine-phosphate + ADP + H+  (cytosol)
   Genes: TEK

122. (No53)
   pmet_HMR_7617 + 5.0505e-06 prot_P36888 => tyrosine-phosphate + ADP + H+  (cytosol)
   Genes: FLT3

123. (No54)
   pmet_HMR_7617 + 5.0505e-06 prot_Q9H3Y6 => tyrosine-phosphate + ADP + H+  (cytosol)
   Genes: SRMS

124. (No55)
   pmet_HMR_7617 + 0.003268 prot_Q92630 => tyrosine-phosphate + ADP + H+  (cytosol)
   Genes: DYRK2

125. (No56)
   pmet_HMR_7617 + 5.0505e-06 prot_P29323 => tyrosine-phosphate + ADP + H+  (cytosol)
   Genes: EPHB2

126. (No57)
   pmet_HMR_7617 + 5.0505e-06 prot_P16234 => tyrosine-phosphate + ADP + H+  (cytosol)
   Genes: PDGFRA

127. (No58)
   pmet_HMR_7617 + 5.0505e-06 prot_Q15375 => tyrosine-phosphate + ADP + H+  (cytosol)
   Genes: EPHA7

128. (No59)
   pmet_HMR_7617 + 5.0505e-06 prot_P42680 => tyrosine-phosphate + ADP + H+  (cytosol)
   Genes: TEC

129. (No60)
   pmet_HMR_7617 + 5.0505e-06 prot_P51451 => tyrosine-phosphate + ADP + H+  (cytosol)
   Genes: BLK

130. (No61)
   pmet_HMR_7617 + 0.003268 prot_Q13163 => tyrosine-phosphate + ADP + H+  (cytosol)
   Genes: MAP2K5

131. (No62)
   pmet_HMR_7617 + 5.0505e-06 prot_P08069 => tyrosine-phosphate + ADP + H+  (cytosol)
   Genes: IGF1R

132. (No63)
   pmet_HMR_7617 + 5.0505e-06 prot_Q16288 => tyrosine-phosphate + ADP + H+  (cytosol)
   Genes: NTRK3

133. (No64)
   pmet_HMR_7617 + 2.8058e-05 prot_Q96Q04 => tyrosine-phosphate + ADP + H+  (cytosol)
   Genes: LMTK3

134. (No65)
   pmet_HMR_7617 + 5.0505e-06 prot_P29317 => tyrosine-phosphate + ADP + H+  (cytosol)
   Genes: EPHA2

135. (No66)
   pmet_HMR_7617 + 5.0505e-06 prot_P42684 => tyrosine-phosphate + ADP + H+  (cytosol)
   Genes: ABL2

136. (No67)
   pmet_HMR_7617 + 0.003268 prot_O43781 => tyrosine-phosphate + ADP + H+  (cytosol)
   Genes: DYRK3

137. (No68)
   pmet_HMR_7617 + 5.0505e-06 prot_P54756 => tyrosine-phosphate + ADP + H+  (cytosol)
   Genes: EPHA5

138. (No69)
   pmet_HMR_7617 + 5.0505e-06 prot_Q16620 => tyrosine-phosphate + ADP + H+  (cytosol)
   Genes: NTRK2

139. (No70)
   pmet_HMR_7617 + 5.0505e-06 prot_P16591 => tyrosine-phosphate + ADP + H+  (cytosol)
   Genes: FER

140. (No71)
   pmet_HMR_7617 + 5.0505e-06 prot_Q12866 => tyrosine-phosphate + ADP + H+  (cytosol)
   Genes: MERTK

141. (No72)
   pmet_HMR_7617 + 5.0505e-06 prot_P54762 => tyrosine-phosphate + ADP + H+  (cytosol)
   Genes: EPHB1

142. (No73)
   pmet_HMR_7617 + 5.0505e-06 prot_P10721 => tyrosine-phosphate + ADP + H+  (cytosol)
   Genes: KIT

143. (No74)
   pmet_HMR_7617 + 0.003268 prot_Q13627 => tyrosine-phosphate + ADP + H+  (cytosol)
   Genes: DYRK1A

144. (No75)
   pmet_HMR_7617 + 5.0505e-06 prot_P22455 => tyrosine-phosphate + ADP + H+  (cytosol)
   Genes: FGFR4

145. (No76)
   pmet_HMR_7617 + 5.0505e-06 prot_P23458 => tyrosine-phosphate + ADP + H+  (cytosol)
   Genes: JAK1

146. (No77)
   pmet_HMR_7617 + 5.0505e-06 prot_Q16832 => tyrosine-phosphate + ADP + H+  (cytosol)
   Genes: DDR2

147. (No78)
   pmet_HMR_7617 + 5.0505e-06 prot_P34925 => tyrosine-phosphate + ADP + H+  (cytosol)
   Genes: RYK

148. (No79)
   pmet_HMR_7617 + 5.0505e-06 prot_Q04912 => tyrosine-phosphate + ADP + H+  (cytosol)
   Genes: MST1R

149. (No80)
   pmet_HMR_7617 + 2.8058e-05 prot_Q8IWU2 => tyrosine-phosphate + ADP + H+  (cytosol)
   Genes: LMTK2

150. (No81)
   pmet_HMR_7617 + 5.0505e-06 prot_P43405 => tyrosine-phosphate + ADP + H+  (cytosol)
   Genes: SYK

151. (No82)
   pmet_HMR_7617 + 5.0505e-06 prot_P07949 => tyrosine-phosphate + ADP + H+  (cytosol)
   Genes: RET

152. (No83)
   pmet_HMR_7617 + 5.0505e-06 prot_P30530 => tyrosine-phosphate + ADP + H+  (cytosol)
   Genes: AXL

153. (No84)
   pmet_HMR_7617 + 5.0505e-06 prot_Q8NCJ5 => tyrosine-phosphate + ADP + H+  (cytosol)
   Genes: SPRYD3

154. (No85)
   pmet_HMR_7617 + 0.003268 prot_Q96KB5 => tyrosine-phosphate + ADP + H+  (cytosol)
   Genes: PBK

155. (No86)
   pmet_HMR_7617 + 5.0505e-06 prot_Q01974 => tyrosine-phosphate + ADP + H+  (cytosol)
   Genes: ROR2

156. (No87)
   pmet_HMR_7617 + 5.0505e-06 prot_Q05397 => tyrosine-phosphate + ADP + H+  (cytosol)
   Genes: PTK2

157. (No88)
   pmet_HMR_7617 + 5.0505e-06 prot_Q9UM73 => tyrosine-phosphate + ADP + H+  (cytosol)
   Genes: ALK

158. (No89)
   pmet_HMR_7617 + 5.0505e-06 prot_P06213 => tyrosine-phosphate + ADP + H+  (cytosol)
   Genes: INSR

159. (No90)
   pmet_HMR_7617 + 5.0505e-06 prot_Q9H792 => tyrosine-phosphate + ADP + H+  (cytosol)
   Genes: PEAK1

160. (No91)
   pmet_HMR_7617 + 5.0505e-06 prot_Q13470 => tyrosine-phosphate + ADP + H+  (cytosol)
   Genes: TNK1

161. (No92)
   pmet_HMR_7617 + 5.0505e-06 prot_P07947 => tyrosine-phosphate + ADP + H+  (cytosol)
   Genes: YES1

162. (No93)
   pmet_HMR_7617 + 0.003268 prot_P49760 => tyrosine-phosphate + ADP + H+  (cytosol)
   Genes: CLK2

163. (No94)
   pmet_HMR_7617 + 5.0505e-06 prot_Q15303 => tyrosine-phosphate + ADP + H+  (cytosol)
   Genes: ERBB4

164. (No95)
   pmet_HMR_7617 + 0.003268 prot_P49761 => tyrosine-phosphate + ADP + H+  (cytosol)
   Genes: CLK3

165. (No96)
   pmet_HMR_7617 + 5.0505e-06 prot_P07332 => tyrosine-phosphate + ADP + H+  (cytosol)
   Genes: FES

166. (No97)
   pmet_HMR_7617 + 5.0505e-06 prot_P07333 => tyrosine-phosphate + ADP + H+  (cytosol)
   Genes: CSF1R

167. (No98)
   pmet_HMR_7617 + 5.0505e-06 prot_P54753 => tyrosine-phosphate + ADP + H+  (cytosol)
   Genes: EPHB3

168. (No99)
   pmet_HMR_7617 + 5.0505e-06 prot_Q5JZY3 => tyrosine-phosphate + ADP + H+  (cytosol)
   Genes: EPHA10

169. (No100)
   pmet_HMR_7617 + 5.0505e-06 prot_Q01973 => tyrosine-phosphate + ADP + H+  (cytosol)
   Genes: ROR1

170. (No101)
   pmet_HMR_7617 + 5.0505e-06 prot_P54760 => tyrosine-phosphate + ADP + H+  (cytosol)
   Genes: EPHB4

171. (No102)
   pmet_HMR_7617 + 5.0505e-06 prot_P12931 => tyrosine-phosphate + ADP + H+  (cytosol)
   Genes: SRC

172. (No103)
   pmet_HMR_7617 + 5.0505e-06 prot_P04629 => tyrosine-phosphate + ADP + H+  (cytosol)
   Genes: NTRK1

173. (No104)
   pmet_HMR_7617 + 5.0505e-06 prot_Q08345 => tyrosine-phosphate + ADP + H+  (cytosol)
   Genes: DDR1

174. (No105)
   pmet_HMR_7617 + 5.0505e-06 prot_P51460 => tyrosine-phosphate + ADP + H+  (cytosol)
   Genes: INSL3

175. (No106)
   pmet_HMR_7617 + 5.0505e-06 prot_P07948 => tyrosine-phosphate + ADP + H+  (cytosol)
   Genes: LYN

176. (No107)
   pmet_HMR_7617 + 5.0505e-06 prot_Q86YV5 => tyrosine-phosphate + ADP + H+  (cytosol)
   Genes: PRAG1

177. (No51)
   pmet_HMR_7618 + 1.0767e-06 prot_Q12913 => L-tyrosine + Pi  (cytosol)
   Genes: PTPRJ

178. (No52)
   pmet_HMR_7618 + 1.0767e-06 prot_Q9H1R2 => L-tyrosine + Pi  (cytosol)
   Genes: DUSP15

179. (No53)
   pmet_HMR_7618 + 1.0767e-06 prot_Q16827 => L-tyrosine + Pi  (cytosol)
   Genes: PTPRO

180. (No54)
   pmet_HMR_7618 + 1.0767e-06 prot_Q15678 => L-tyrosine + Pi  (cytosol)
   Genes: PTPN14

181. (No55)
   pmet_HMR_7618 + 1.0767e-06 prot_Q15262 => L-tyrosine + Pi  (cytosol)
   Genes: PTPRK

182. (No56)
   pmet_HMR_7618 + 1.0767e-06 prot_Q15256 => L-tyrosine + Pi  (cytosol)
   Genes: PTPRR

183. (No57)
   pmet_HMR_7618 + 1.0767e-06 prot_P23468 => L-tyrosine + Pi  (cytosol)
   Genes: PTPRD

184. (No58)
   pmet_HMR_7618 + 2.8607e-07 prot_Q92932 => L-tyrosine + Pi  (cytosol)
   Genes: PTPRN2

185. (No59)
   pmet_HMR_7618 + 1.0767e-06 prot_Q05923 => L-tyrosine + Pi  (cytosol)
   Genes: DUSP2

186. (No60)
   pmet_HMR_7618 + 2.8607e-07 prot_A2A3K4 => L-tyrosine + Pi  (cytosol)
   Genes: PTPDC1

187. (No61)
   pmet_HMR_7618 + 1.0767e-06 prot_Q99504 => L-tyrosine + Pi  (cytosol)
   Genes: EYA3

188. (No62)
   pmet_HMR_7618 + 1.0767e-06 prot_P30307 => L-tyrosine + Pi  (cytosol)
   Genes: CDC25C

189. (No63)
   pmet_HMR_7618 + 1.0767e-06 prot_Q9BVJ7 => L-tyrosine + Pi  (cytosol)
   Genes: DUSP23

190. (No64)
   pmet_HMR_7618 + 1.0767e-06 prot_Q8WTR2 => L-tyrosine + Pi  (cytosol)
   Genes: DUSP19

191. (No65)
   pmet_HMR_7618 + 1.0767e-06 prot_Q12923 => L-tyrosine + Pi  (cytosol)
   Genes: PTPN13

192. (No66)
   pmet_HMR_7618 + 1.0767e-06 prot_P30304 => L-tyrosine + Pi  (cytosol)
   Genes: CDC25A

193. (No67)
   pmet_HMR_7618 + 1.0767e-06 prot_Q16829 => L-tyrosine + Pi  (cytosol)
   Genes: DUSP7

194. (No68)
   pmet_HMR_7618 + 1.0767e-06 prot_Q8NEJ0 => L-tyrosine + Pi  (cytosol)
   Genes: DUSP18

195. (No69)
   pmet_HMR_7618 + 1.0767e-06 prot_P43378 => L-tyrosine + Pi  (cytosol)
   Genes: PTPN9

196. (No70)
   pmet_HMR_7618 + 2.8607e-07 prot_Q68DX3 => L-tyrosine + Pi  (cytosol)
   Genes: FRMPD2

197. (No71)
   pmet_HMR_7618 + 1.0767e-06 prot_Q8TE77 => L-tyrosine + Pi  (cytosol)
   Genes: SSH3

198. (No72)
   pmet_HMR_7618 + 1.0767e-06 prot_P28827 => L-tyrosine + Pi  (cytosol)
   Genes: PTPRM

199. (No73)
   pmet_HMR_7618 + 1.0767e-06 prot_P17706 => L-tyrosine + Pi  (cytosol)
   Genes: PTPN2

200. (No74)
   pmet_HMR_7618 + 1.0767e-06 prot_Q06124 => L-tyrosine + Pi  (cytosol)
   Genes: PTPN11

201. (No75)
   pmet_HMR_7618 + 1.0767e-06 prot_Q12974 => L-tyrosine + Pi  (cytosol)
   Genes: PTP4A2

202. (No76)
   pmet_HMR_7618 + 1.0767e-06 prot_O75365 => L-tyrosine + Pi  (cytosol)
   Genes: PTP4A3

203. (No77)
   pmet_HMR_7618 + 1.0767e-06 prot_Q13202 => L-tyrosine + Pi  (cytosol)
   Genes: DUSP8

204. (No78)
   pmet_HMR_7618 + 1.0767e-06 prot_Q4G0W2 => L-tyrosine + Pi  (cytosol)
   Genes: DUSP28

205. (No79)
   pmet_HMR_7618 + 1.0767e-06 prot_Q68J44 => L-tyrosine + Pi  (cytosol)
   Genes: DUSP29

206. (No80)
   pmet_HMR_7618 + 1.0767e-06 prot_Q9H596 => L-tyrosine + Pi  (cytosol)
   Genes: DUSP21

207. (No81)
   pmet_HMR_7618 + 1.0767e-06 prot_O14522 => L-tyrosine + Pi  (cytosol)
   Genes: PTPRT

208. (No82)
   pmet_HMR_7618 + 1.0767e-06 prot_P18031 => L-tyrosine + Pi  (cytosol)
   Genes: PTPN1

209. (No83)
   pmet_HMR_7618 + 2.8607e-07 prot_Q5VZP5 => L-tyrosine + Pi  (cytosol)
   Genes: STYXL2

210. (No84)
   pmet_HMR_7618 + 2.8607e-07 prot_Q9BY43 => L-tyrosine + Pi  (cytosol)
   Genes: CHMP4A

211. (No85)
   pmet_HMR_7618 + 1.0767e-06 prot_P56180 => L-tyrosine + Pi  (cytosol)
   Genes: TPTE

Genes: ERBB2, EGFR, MAP2K2, MAP2K1, PTK2B, EPHA1, LCK, FLT4, KDR, FGR, MATK, DYRK4, BTK, FYN, CLK1, INSRR, MUSK, MAP2K3, EPHA3, ROS1, STYK1, TNK2, LTK, ERBB3, MAP2K4, TIE1, FGFR2, FGFR3, TESK2, EPHA8, TXK, MAP2K7, FGFR1, EPHA6, TYRO3, JAK2, ABL1, PTK6, HCK, BMX, FLT1, CSK, DYRK1B, TYK2, JAK3, MET, EPHB6, TESK1, MAP2K6, FRK, PTK7, TTK, CLK4, ITK, PDGFRB, ZAP70, EPHA4, TEK, FLT3, SRMS, DYRK2, EPHB2, PDGFRA, EPHA7, TEC, BLK, MAP2K5, IGF1R, NTRK3, LMTK3, EPHA2, ABL2, DYRK3, EPHA5, NTRK2, FER, MERTK, EPHB1, KIT, DYRK1A, FGFR4, JAK1, DDR2, RYK, MST1R, LMTK2, SYK, RET, AXL, SPRYD3, PBK, ROR2, PTK2, ALK, INSR, PEAK1, TNK1, YES1, CLK2, ERBB4, CLK3, FES, CSF1R, EPHB3, EPHA10, ROR1, EPHB4, SRC, NTRK1, DDR1, INSL3, LYN, PRAG1, PTPRN, PTPRU, EYA2, PTPN3, PTPN21, PTPN18, PTPN23, CDC14A, DUSP13B, PTPRH, PTPRC, CDC14B, DUSP12, SSH1, PTPN4, MTMR3, CDKN3, CDC25B, EYA1, PTPRS, PTPRZ1, DUSP3, PTPMT1, PTPN5, DUSP16, PTPN6, PTP4A1, EYA4, EPM2A, DUSP22, DNAJC6, DUSP1, DUSP4, PTPRB, PTPN12, STYXL1, DUSP9, PTPRE, PTPRA, DUSP26, PTPN22, DUSP5, DUSP6, SSH2, PTPRF, DUSP10, ACP1, PTPN7, DUSP11, PTPRG, PTPRJ, DUSP15, PTPRO, PTPN14, PTPRK, PTPRR, PTPRD, PTPRN2, DUSP2, PTPDC1, EYA3, CDC25C, DUSP23, DUSP19, PTPN13, CDC25A, DUSP7, DUSP18, PTPN9, FRMPD2, SSH3, PTPRM, PTPN2, PTPN11, PTP4A2, PTP4A3, DUSP8, DUSP28, DUSP29, DUSP21, PTPRT, PTPN1, STYXL2, CHMP4A, TPTE, DUSP14, TPST2, TPST1, PADI2, PADI3, PADI1, PADI4, PADI6, ADPRH

Subsystem: Protein modification